AMP biosynthesis via de novo pathway in Nocardioides terrae

Class: Purine metabolism. Proteins placed by automatic annotation (unreviewed entries).

Sub-pathway: AMP from IMP
Step 1 of 2: adenylosuccinate synthase (EC 6.3.4.4). Genes: purA (SAMN04487968_102178, A0A1I1EU95)
  IMP + L-aspartate + GTP = N(6)-(1,2-dicarboxyethyl)-AMP + GDP + phosphate + 2 H(+) [RHEA:15753]
Step 2 of 2: adenylosuccinate lyase (EC 4.3.2.2). Genes: SAMN04487968_102175 (A0A1I1EVQ2)
  (2S)-2-[5-amino-1-(5-phospho-beta-D-ribosyl)imidazole-4-carboxamido]succinate = 5-amino-1-(5-phospho-beta-D-ribosyl)imidazole-4-carboxamide + fumarate [RHEA:23920]
  N(6)-(1,2-dicarboxyethyl)-AMP = fumarate + AMP [RHEA:16853]
